Pathway: Lysine degradation - Eulemur rufifrons (Bennett's brown lemur)
KEGG pathway eruf00310
Organism: Eulemur rufifrons (Bennett's brown lemur) (Eukaryotes > Animals > Mammals > Primates)
The steps and any description are KEGG's general ones. This genome's genes are matched to them by orthology.
Only part of this genome's gene assignments is listed here.
Class: Metabolism > Amino acid metabolism

Lysine degradation, lysine => saccharopine => acetoacetyl-CoA (module M00032, partly present):
1) L-Lysine => N6-(L-1,3-Dicarboxypropyl)-L-lysine. N6-(L-1,3-Dicarboxypropyl)-L-lysine + NADP+ + H2O <=> L-Lysine + 2-Oxoglutarate + NADPH + H+ (R00716, EC 1.5.1.8). Catalysed by alpha-aminoadipic semialdehyde synthase: AASS (138376786).
2) N6-(L-1,3-Dicarboxypropyl)-L-lysine <=> L-2-Aminoadipate 6-semialdehyde. N6-(L-1,3-Dicarboxypropyl)-L-lysine + NAD+ + H2O <=> L-Glutamate + L-2-Aminoadipate 6-semialdehyde + NADH + H+ (R02313, EC 1.5.1.9). Catalysed by alpha-aminoadipic semialdehyde synthase: AASS.
3) L-2-Aminoadipate 6-semialdehyde => L-2-Aminoadipate. L-2-Aminoadipate 6-semialdehyde + NAD+ + H2O <=> L-2-Aminoadipate + NADH + H+ (R03102, EC 1.2.1.31). Catalysed by aldehyde dehydrogenase family 7 member A1: ALDH7A1 (138398117). Alternatively: L-2-Aminoadipate 6-semialdehyde + NADP+ + H2O <=> L-2-Aminoadipate + NADPH + H+ (R03103, EC 1.2.1.31). Catalysed by aldehyde dehydrogenase family 7 member A1: ALDH7A1.
4) L-2-Aminoadipate <=> 2-Oxoadipate. Reaction R01939.
5) 2-Oxoadipate + Enzyme N6-(lipoyl)lysine => [Dihydrolipoyllysine-residue succinyltransferase] S-glutaryldihydrolipoyllysine. 2-Oxoadipate + Enzyme N6-(lipoyl)lysine <=> [Dihydrolipoyllysine-residue succinyltransferase] S-glutaryldihydrolipoyllysine + CO2 (R01940, EC 1.2.4.-). Catalysed by 2-oxoadipate dehydrogenase E1 component: DHTKD1 (138375370). Alternatively: 2-Oxoadipate + Thiamin diphosphate <=> 4-Carboxy-1-hydroxybutyryl-ThPP + CO2 (R13166, EC 1.2.4.-). Catalysed by 2-oxoadipate dehydrogenase E1 component: DHTKD1. Then: 4-Carboxy-1-hydroxybutyryl-ThPP + Enzyme N6-(lipoyl)lysine <=> [Dihydrolipoyllysine-residue succinyltransferase] S-glutaryldihydrolipoyllysine + Thiamin diphosphate (R13167, EC 1.2.4.-). Catalysed by 2-oxoadipate dehydrogenase E1 component: DHTKD1.
6) [Dihydrolipoyllysine-residue succinyltransferase] S-glutaryldihydrolipoyllysine => Glutaryl-CoA. Glutaryl-CoA + Enzyme N6-(dihydrolipoyl)lysine <=> CoA + [Dihydrolipoyllysine-residue succinyltransferase] S-glutaryldihydrolipoyllysine (R02571, EC 2.3.1.61). Catalysed by 2-oxoglutarate dehydrogenase E2 component (dihydrolipoamide succinyltransferase): DLST (138380730).
  Alternative to steps 5-6: 2-Oxoadipate => Glutaryl-CoA. 2-Oxoadipate + CoA + NAD+ <=> Glutaryl-CoA + CO2 + NADH + H+ (R01933, EC 1.2.1.-). Catalysed by dihydrolipoyl dehydrogenase: DLD (138376787); 2-oxoglutarate dehydrogenase E2 component (dihydrolipoamide succinyltransferase): DLST; 2-oxoadipate dehydrogenase E1 component: DHTKD1.
7) New starting compound: Enzyme N6-(dihydrolipoyl)lysine => Enzyme N6-(lipoyl)lysine. Enzyme N6-(dihydrolipoyl)lysine + NAD+ <=> Enzyme N6-(lipoyl)lysine + NADH + H+ (R07618, EC 1.8.1.4). Catalysed by dihydrolipoyl dehydrogenase: DLD.
8) From the product of step 6: Glutaryl-CoA => Crotonoyl-CoA. Glutaryl-CoA + Electron-transferring flavoprotein <=> Crotonoyl-CoA + Reduced electron-transferring flavoprotein + CO2 (R02488, EC 1.3.8.6). Catalysed by glutaryl-CoA dehydrogenase: GCDH (138389360).
9) Crotonoyl-CoA => (S)-3-Hydroxybutanoyl-CoA. (S)-3-Hydroxybutanoyl-CoA <=> Crotonoyl-CoA + H2O (R03026, EC 4.2.1.17). Catalysed by enoyl-CoA hydratase: ECHS1 (138376075); enoyl-CoA hydratase / 3-hydroxyacyl-CoA dehydrogenase / 3,2-trans-enoyl-CoA isomerase: EHHADH (138387978); enoyl-CoA hydratase / long-chain 3-hydroxyacyl-CoA dehydrogenase: HADHA (138399608).
10) (S)-3-Hydroxybutanoyl-CoA <=> Acetoacetyl-CoA. (S)-3-Hydroxybutanoyl-CoA + NAD+ <=> Acetoacetyl-CoA + NADH + H+ (R01975, EC 1.1.1.35). Catalysed by 3-hydroxyacyl-CoA dehydrogenase: HADH (138375474); enoyl-CoA hydratase / 3-hydroxyacyl-CoA dehydrogenase / 3,2-trans-enoyl-CoA isomerase: EHHADH.

Further reactions:
  Acetoacetyl-CoA => Acetyl-CoA. 2 Acetyl-CoA <=> CoA + Acetoacetyl-CoA (R00238, EC 2.3.1.9). Catalysed by acetyl-CoA C-acetyltransferase: ACAT1 (138385144), ACAT2 (138395178).
  L-Pipecolate => (S)-2,3,4,5-Tetrahydropyridine-2-carboxylate. L-Pipecolate + Oxygen <=> (S)-2,3,4,5-Tetrahydropyridine-2-carboxylate + Hydrogen peroxide (R02204, EC 1.5.3.7). Catalysed by sarcosine oxidase / L-pipecolate oxidase: PIPOX (138391999).
  Protein lysine => Procollagen 5-hydroxy-L-lysine. Protein lysine + 2-Oxoglutarate + Oxygen <=> Procollagen 5-hydroxy-L-lysine + Succinate + CO2 (R03376, EC 1.14.11.4). Catalysed by procollagen-lysine,2-oxoglutarate 5-dioxygenase 1: PLOD1 (138390455); procollagen-lysine,2-oxoglutarate 5-dioxygenase 2: PLOD2 (138386610); lysyl hydroxylase/galactosyltransferase/glucosyltransferase: PLOD3 (138394113).
  Procollagen 5-hydroxy-L-lysine => 5-(D-Galactosyloxy)-L-lysine-procollagen. UDP-alpha-D-galactose + Procollagen 5-hydroxy-L-lysine <=> UDP + 5-(D-Galactosyloxy)-L-lysine-procollagen (R03380, EC 2.4.1.50). Catalysed by collagen beta-1,O-galactosyltransferase: COLGALT2 (138375839), COLGALT1 (138388284); lysyl hydroxylase/galactosyltransferase/glucosyltransferase: PLOD3.
  L-Hydroxylysine => 5-Phosphooxy-L-lysine. GTP + L-Hydroxylysine <=> GDP + 5-Phosphooxy-L-lysine (R03378, EC 2.7.1.81). Catalysed by hydroxylysine kinase: HYKK (138374181).
  Protein lysine => Protein N6-methyl-L-lysine. Protein lysine + S-Adenosyl-L-methionine <=> Protein N6-methyl-L-lysine + S-Adenosyl-L-homocysteine (R03875, EC 2.1.1.354, 2.1.1.355, 2.1.1.356, 2.1.1.357, 2.1.1.359, 2.1.1.360, 2.1.1.361, 2.1.1.364, 2.1.1.367, 2.1.1.370, 2.1.1.371, 2.1.1.60). Catalysed by [histone H3]-lysine9 N-methyltransferase (ecotropic virus integration site 1 protein): MECOM (138386508); [histone H3]-lysine4 N-trimethyltransferase ASH1L: ASH1L (138390789); [histone H3]-lysine4 N-trimethyltransferase MLL1: KMT2A (138385112); [histone H3]-lysine4 N-trimethyltransferase MLL2: KMT2D (138396372); [histone H3]-lysine4 N-trimethyltransferase MLL3: KMT2C (138377338); [histone H3]-lysine4 N-trimethyltransferase MLL5: KMT2E (138377596); [histone H3]-lysine9 N-trimethyltransferase SUV39H: SUV39H2 (138375307), SUV39H1 (138378081); [histone H3]-lysine4 N-trimethyltransferase SETD1: SETD1A (138394248), SETD1B (138401472); [histone H3]-lysine36 N-trimethyltransferase: SETD2 (138388127); [histone H3]-lysine36 N-dimethyltransferase NSD2: NSD2 (138400585); [histone H3]-lysine4 N-dimethyltransferase / [histone H3]-lysine27 N-dimethyltransferase: NSD3 (138393641); [histone H3]-lysine4/36 N-trimethyltransferase SMYD: SMYD2 (138375656), SMYD3 (138393452), SMYD1 (138399984); [histone H3]-lysine79 N-trimethyltransferase: DOT1L (138390889); [histone H4]-lysine20 N-methyltransferase SETD8: KMT5A (138401496); [histone H3]-lysine27 N-trimethyltransferase EZH2: EZH2 (138377627); [histone H3]-lysine4 N-methyltransferase: SETD7 (138398871); [histone H3]-lysine9 N-trimethyltransferase PRDM2: PRDM2 (138390459); [histone H3]-lysine36 N-dimethyltransferase SETMAR: 138380992; [histone H3]-lysine4 N-trimethyltransferase MLL4: KMT2B (138374993); [histone H3]-lysine36 N-dimethyltransferase NSD1: NSD1 (138388296); [histone H3]-lysine27 N-trimethyltransferase EZH1: EZH1 (138392150); calmodulin-lysine N-methyltransferase: CAMKMT (138399988); [histone H4]-lysine20 N-methyltransferase PRDM6: PRDM6 (138398189); [histone H3]-lysine9 N-methyltransferase: PRDM16 (138389279).
  Protein N6-methyl-L-lysine => Protein N6,N6-dimethyl-L-lysine. S-Adenosyl-L-methionine + Protein N6-methyl-L-lysine <=> S-Adenosyl-L-homocysteine + Protein N6,N6-dimethyl-L-lysine (R04866, EC 2.1.1.354, 2.1.1.355, 2.1.1.356, 2.1.1.357, 2.1.1.359, 2.1.1.360, 2.1.1.370, 2.1.1.371, 2.1.1.60). Catalysed by [histone H3]-lysine4 N-trimethyltransferase ASH1L: ASH1L; [histone H3]-lysine4 N-trimethyltransferase MLL1: KMT2A; [histone H3]-lysine4 N-trimethyltransferase MLL2: KMT2D; [histone H3]-lysine4 N-trimethyltransferase MLL3: KMT2C; [histone H3]-lysine4 N-trimethyltransferase MLL5: KMT2E; [histone H3]-lysine9 N-trimethyltransferase SUV39H: SUV39H2, SUV39H1; [histone H3]-lysine4 N-trimethyltransferase SETD1: SETD1A, SETD1B; [histone H3]-lysine36 N-trimethyltransferase: SETD2; [histone H3]-lysine36 N-dimethyltransferase NSD2: NSD2; [histone H3]-lysine4 N-dimethyltransferase / [histone H3]-lysine27 N-dimethyltransferase: NSD3; [histone H3]-lysine4/36 N-trimethyltransferase SMYD: SMYD2, SMYD3, SMYD1; [histone H3]-lysine79 N-trimethyltransferase: DOT1L; [histone H3]-lysine27 N-trimethyltransferase EZH2: EZH2; [histone H3]-lysine9 N-trimethyltransferase PRDM2: PRDM2; [histone H3]-lysine36 N-dimethyltransferase SETMAR: 138380992; [histone H3]-lysine4 N-trimethyltransferase MLL4: KMT2B; [histone H3]-lysine36 N-dimethyltransferase NSD1: NSD1; [histone H3]-lysine27 N-trimethyltransferase EZH1: EZH1; calmodulin-lysine N-methyltransferase: CAMKMT.
  Protein N6,N6-dimethyl-L-lysine => Protein N6,N6,N6-trimethyl-L-lysine. S-Adenosyl-L-methionine + Protein N6,N6-dimethyl-L-lysine <=> S-Adenosyl-L-homocysteine + Protein N6,N6,N6-trimethyl-L-lysine (R04867, EC 2.1.1.354, 2.1.1.355, 2.1.1.356, 2.1.1.359, 2.1.1.360, 2.1.1.366, 2.1.1.60). Catalysed by [histone H3]-lysine4 N-trimethyltransferase ASH1L: ASH1L; [histone H3]-lysine4 N-trimethyltransferase MLL1: KMT2A; [histone H3]-lysine4 N-trimethyltransferase MLL2: KMT2D; [histone H3]-lysine4 N-trimethyltransferase MLL3: KMT2C; [histone H3]-lysine4 N-trimethyltransferase MLL5: KMT2E; [histone H3]-lysine9 N-trimethyltransferase SUV39H: SUV39H2, SUV39H1; [histone H3]-N6,N6-dimethyl-lysine9 N-methyltransferase: SETDB1 (138390839); [histone H3]-lysine4 N-trimethyltransferase SETD1: SETD1A, SETD1B; [histone H3]-lysine36 N-trimethyltransferase: SETD2; [histone H3]-lysine36 N-dimethyltransferase NSD2: NSD2; [histone H3]-lysine4 N-dimethyltransferase / [histone H3]-lysine27 N-dimethyltransferase: NSD3; [histone H3]-lysine4/36 N-trimethyltransferase SMYD: SMYD2, SMYD3, SMYD1; [histone H3]-lysine79 N-trimethyltransferase: DOT1L; [histone H3]-lysine27 N-trimethyltransferase EZH2: EZH2; [histone H3]-lysine9 N-trimethyltransferase PRDM2: PRDM2; [histone H3]-lysine4 N-trimethyltransferase MLL4: KMT2B; [histone H3]-lysine36 N-dimethyltransferase NSD1: NSD1; [histone H3]-lysine27 N-trimethyltransferase EZH1: EZH1; calmodulin-lysine N-methyltransferase: CAMKMT.
  N6,N6,N6-Trimethyl-L-lysine => (3S)-3-Hydroxy-N6,N6,N6-trimethyl-L-lysine. N6,N6,N6-Trimethyl-L-lysine + 2-Oxoglutarate + Oxygen <=> (3S)-3-Hydroxy-N6,N6,N6-trimethyl-L-lysine + Succinate + CO2 (R03451, EC 1.14.11.8). Catalysed by trimethyllysine dioxygenase: TMLHE (138377887).
  4-Trimethylammoniobutanal => 4-Trimethylammoniobutanoate. 4-Trimethylammoniobutanal + NAD+ + H2O <=> 4-Trimethylammoniobutanoate + NADH + H+ (R03283, EC 1.2.1.3, 1.2.1.47). Catalysed by aldehyde dehydrogenase (NAD+): ALDH1B1 (138387418), ALDH3A2 (138391853), ALDH2 (138401678); aldehyde dehydrogenase family 9 member A1: ALDH9A1 (138390918); aldehyde dehydrogenase family 7 member A1: ALDH7A1.
